Francisella tularensis 2016320786

Carbohydrate-active enzymes of this genome, by CAZy family (locus or protein name [GenBank protein]).
Taxonomy ID: 263
Lineage: cellular organisms; Bacteria; Pseudomonadati; Pseudomonadota; Gammaproteobacteria; Thiotrichales; Francisellaceae; Francisella
Glycoside Hydrolases (GH) in 17 proteins; GlycosylTransferases (GT) in 20 proteins; Carbohydrate Esterases (CE) in 2 proteins; Carbohydrate-Binding Modules (CBM) in 5 proteins

GH3
  KCX67_04800 [QXF39384.1]
  KCX67_08225 [QXF38351.1]
GH18
  KCX67_09325 [QXF38532.1]
  KCX67_00340 [QXF38621.1]
GH18+CBM5+CBM5
  KCX67_03695 [QXF39199.1]
GH20
  KCX67_03120 (fragment) [QXF39097.1]
GH23
  KCX67_02065 [QXF38924.1]
GH32
  KCX67_08645 [QXF38422.1]
GH33
  KCX67_02060 [QXF38923.1]
GH73
  KCX67_06480 [QXF38068.1]
  KCX67_05235 [QXF37853.1]
GH77
  KCX67_02160 (MalQ) [QXF38941.1]
GH102
  KCX67_06610 [QXF38091.1]
GHnc
  KCX67_05375 [QXF37879.1]
  KCX67_02770 [QXF39041.1]
GT2
  KCX67_04130 [QXF39272.1]
  KCX67_04135 [QXF39273.1]
  KCX67_07630 [QXF38254.1]
  KCX67_07525 [QXF38240.1]
  KCX67_02335 [QXF38967.1]
  KCX67_08565 [QXF38410.1]
GT4
  KCX67_00040 (fragment) [QXF38567.1]
  KCX67_04105 [QXF39268.1]
  KCX67_07655 [QXF38259.1]
  KCX67_04140 [QXF39274.1]
  KCX67_07675 [QXF38263.1]
  KCX67_06425 [QXF38057.1]
GT5
  KCX67_02150 (GlgA) [QXF38939.1]
GT8
  KCX67_06435 (fragment) [QXF38059.1]
GT19
  KCX67_08240 (LpxB) [QXF38354.1]
GT28
  KCX67_04225 (MurG) [QXF39285.1]
GT30
  KCX67_08200 (WaaA) [QXF38347.1]
GT35
  KCX67_02155 [QXF38940.1]
GT119
  KCX67_02325 (FtsW) [QXF38965.1]
GT121
  KCX67_06440 [QXF38060.1]
CE9
  KCX67_06075 (NagA) [QXF38000.1]
CE11
  KCX67_00985 [QXF38732.1]
CBM48+GH13
  KCX67_02130 (PulA) [QXF38935.1]
  KCX67_02135 (GlgB) [QXF38936.1]
CBM73+CBM5
  KCX67_08285 (fragment) [QXF39429.1]